IMP biosynthesis via de novo pathway in Eremothecium cymbalariae DBVPG#7215

Class: Purine metabolism. Proteins placed by automatic annotation (unreviewed entries).

Sub-pathway: IMP from 5-formamido-1-(5-phospho-D-ribosyl)imidazole-4-carboxamide
Step 1 of 1: IMP cyclohydrolase (EC 3.5.4.10); phosphoribosylaminoimidazolecarboxamide formyltransferase (EC 2.1.2.3). Genes: Ecym_6085 (G8JV02)
  IMP + H2O = 5-formamido-1-(5-phospho-D-ribosyl)imidazole-4-carboxamide [RHEA:18445]
  (6R)-10-formyltetrahydrofolate + 5-amino-1-(5-phospho-beta-D-ribosyl)imidazole-4-carboxamide = 5-formamido-1-(5-phospho-D-ribosyl)imidazole-4-carboxamide + (6S)-5,6,7,8-tetrahydrofolate [RHEA:22192]

Sub-pathway: N(1)-(5-phospho-D-ribosyl)glycinamide from 5-phospho-alpha-D-ribose 1-diphosphate
Step 1 of 2: amidophosphoribosyltransferase (EC 2.4.2.14). Genes: Ecym_5648 (I6NE91)
  5-phospho-beta-D-ribosylamine + L-glutamate + diphosphate = 5-phospho-alpha-D-ribose 1-diphosphate + L-glutamine + H2O [RHEA:14905]

Sub-pathway: N(2)-formyl-N(1)-(5-phospho-D-ribosyl)glycinamide from N(1)-(5-phospho-D-ribosyl)glycinamide (10-formyl THF route)
Step 1 of 1: phosphoribosylglycinamide formyltransferase 1 (EC 2.1.2.2). Genes: Ecym_5459 (I6NDR6)
  N(1)-(5-phospho-beta-D-ribosyl)glycinamide + (6R)-10-formyltetrahydrofolate = N(2)-formyl-N(1)-(5-phospho-beta-D-ribosyl)glycinamide + (6S)-5,6,7,8-tetrahydrofolate + H(+) [RHEA:15053]

Sub-pathway: 5-amino-1-(5-phospho-D-ribosyl)imidazole from N(2)-formyl-N(1)-(5-phospho-D-ribosyl)glycinamide
Step 1 of 2: phosphoribosylformylglycinamidine synthase (EC 6.3.5.3). Genes: Ecym_6270 (G8JVH2)
  N(2)-formyl-N(1)-(5-phospho-beta-D-ribosyl)glycinamide + L-glutamine + ATP + H2O = 2-formamido-N(1)-(5-O-phospho-beta-D-ribosyl)acetamidine + L-glutamate + ADP + phosphate + H(+) [RHEA:17129]
Step 2 of 2: phosphoribosylformylglycinamidine cyclo-ligase (EC 6.3.3.1); phosphoribosylamine--glycine ligase (EC 6.3.4.13). Genes: Ecym_2586 (G8JQG8)
  2-formamido-N(1)-(5-O-phospho-beta-D-ribosyl)acetamidine + ATP = 5-amino-1-(5-phospho-beta-D-ribosyl)imidazole + ADP + phosphate + H(+) [RHEA:23032]
  5-phospho-beta-D-ribosylamine + glycine + ATP = N(1)-(5-phospho-beta-D-ribosyl)glycinamide + ADP + phosphate + H(+) [RHEA:17453]

Sub-pathway: 5-amino-1-(5-phospho-D-ribosyl)imidazole-4-carboxylate from 5-amino-1-(5-phospho-D-ribosyl)imidazole (carboxylase route)
Step 1 of 1: phosphoribosylaminoimidazole carboxylase (EC 4.1.1.21). Genes: Ecym_4634 (G8JSD5)
  5-amino-1-(5-phospho-D-ribosyl)imidazole-4-carboxylate + H(+) = 5-amino-1-(5-phospho-beta-D-ribosyl)imidazole + CO2 [RHEA:10792]

Sub-pathway: 5-amino-1-(5-phospho-D-ribosyl)imidazole-4-carboxamide from 5-amino-1-(5-phospho-D-ribosyl)imidazole-4-carboxylate
Step 2 of 2: adenylosuccinate lyase (EC 4.3.2.2). Genes: Ecym_2452 (G8JPC2)
  N(6)-(1,2-dicarboxyethyl)-AMP = fumarate + AMP [RHEA:16853]
  (2S)-2-[5-amino-1-(5-phospho-beta-D-ribosyl)imidazole-4-carboxamido]succinate = 5-amino-1-(5-phospho-beta-D-ribosyl)imidazole-4-carboxamide + fumarate [RHEA:23920]

Not placed at a step:
Other members. Genes: Ecym_5253 (I6ND77)
